Organism: Neorhizobium alkalisoli. Proteins placed by automatic annotation (unreviewed entries).

Sub-pathway: (S)-lactate from pyruvate
Step 1 of 1: L-lactate dehydrogenase (EC 1.1.1.27). Genes: ldh (FHW37_106251, A0A561QIV8)
  (S)-lactate + NAD(+) = pyruvate + NADH + H(+) [RHEA:23444]

Pathway: pyruvate fermentation to lactate (fermentation) in Neorhizobium alkalisoli.
